AGORA2 Cohnella laeviribosi DSM 21336: Inositol phosphate metabolism
Organism: Cohnella laeviribosi DSM 21336
9 reactions and 13 genes.

1. Myo-Inositol 1-Phosphatase (MI1PP), EC 3.1.3.25
   H2O + 1D-myo-inositol 1-phosphate(2-) → myo-inositol + phosphate  (cytosol)
   Genes: F560_RS0121050
   Rhea 27673; KEGG R01185; MetaNetX MNXR101570

2. inositol 2 dehydrogenase (INS2D), EC 1.1.1.18
   myo-inositol + NAD+ → 2-Inosose + H+ + NADH  (cytosol)
   Genes: F560_RS0110190 or F560_RS0104765 or F560_RS0116800 or F560_RS0103190 or F560_RS0102375
   MetaNetX MNXR3109

3. 2-Inosose dehydratase (2INSD), EC 4.2.1.44
   2-Inosose → D-2,3-Diketo 4-deoxy-epi-inositol + H2O  (cytosol)
   Genes: F560_RS0116780 or F560_RS0119435 or F560_RS0104690
   MetaNetX MNXR73960

4. D-2,3-Diketo 4-deoxy-epi-inositol dehydratase (DKDID), EC 3.7.1
   D-2,3-Diketo 4-deoxy-epi-inositol + H2O → 2-deoxy-5-keto-D-gluconic acid + H+  (cytosol)
   Genes: F560_RS0116785
   MetaNetX MNXR87216

5. 5-deoxy-glucuronate isomerase (EC 5.3.1.-) (5DGCLURI), EC 5.3.1.30
   5-Deoxy glucuronic acid ⇌ 2-deoxy-5-keto-D-gluconic acid  (cytosol)
   Genes: F560_RS0102275 or F560_RS0116755
   MetaNetX MNXR18179

6. 2-Deoxy-5-Keto-D-gluconate kinase (D5KGK), EC 2.7.1.92
   ATP + 2-deoxy-5-keto-D-gluconic acid → ADP + 6-phosphonato-5-dehydro-2-deoxy-D-gluconate(3-) + H+  (cytosol)
   Genes: F560_RS0116775 and (F560_RS0102275 or F560_RS0116755)
   MetaNetX MNXR8291

7. D-2,3-Dikety 4-deoxy-epi-inisitol dehydratase (DKDID2), EC 3.7.1.22
   D-2,3-Diketo 4-deoxy-epi-inositol + H2O → 5-Deoxy glucuronic acid + H+  (cytosol)
   Genes: F560_RS0116785
   MetaNetX MNXR75503

8. Myo-Inositol 3-Phosphatase (MI3PP), EC 3.1.3.25
   H2O + 1D-myo-inositol 3-phosphate(2-) → myo-inositol + phosphate  (cytosol)
   Genes: F560_RS0121050
   Rhea 30742; KEGG R01187; MetaNetX MNXR101574

9. Myo-Inositol 4-Phosphatase (MI4PP), EC 3.1.3.25
   H2O + 1D-myo-inositol 4-phosphate(2-) → myo-inositol + phosphate  (cytosol)
   Genes: F560_RS0121050
   Rhea 30738; KEGG R01186; MetaNetX MNXR101579